MapMan bin: Chromatin organisation > DNA methylation > RNA-directed DNA methylation (RdDM) pathway > RNA polymerase-IV/V auxiliary factor (RDM4)
Species: Miscanthus sinensis
Database: MapMan bin assignment (PLAZA 5.0)
Identifier: 12.5.1.6
Parent bin: Chromatin organisation > DNA methylation > RNA-directed DNA methylation (RdDM) pathway

Genes assigned to this bin (6):
Misin07G310200, Misin15G000600, Misin15G000700, Misin15G030900, MisinT040600, MisinT114300
